Organism: Gossypium hirsutum
Source: MapMan bin assignment (PLAZA 5.0)

Genes assigned to this bin (6):
Gohir.A06G145200 Gohir.D05G171200 Gohir.A01G075700 Gohir.D01G063000 Gohir.A05G168100 Gohir.D06G151000

MapMan bin: Coenzyme metabolism > thiamine pyrophosphate biosynthesis > thiazole biosynthesis > biosynthetic protein (Thi4)
Identifier: 7.2.2.1
Parent bin: Coenzyme metabolism > thiamine pyrophosphate biosynthesis > thiazole biosynthesis
